Organism: Aquicoccus porphyridii. Proteins placed by automatic annotation (unreviewed entries).

Member: apolipoprotein N-acyltransferase (EC 2.3.1.269). Genes: lnt (FLO80_18020, A0A5A9YZD1), lnt (FLO80_04695, A0A5A9ZUD5)
  N-terminal S-1,2-diacyl-sn-glyceryl-L-cysteinyl-[lipoprotein] + a glycerophospholipid = N-acyl-S-1,2-diacyl-sn-glyceryl-L-cysteinyl-[lipoprotein] + a 2-acyl-sn-glycero-3-phospholipid + H(+) [RHEA:48228]

Pathway: lipoprotein biosynthesis (N-acyl transfer) (protein modification) in Aquicoccus porphyridii.
